A KEGG organism pathway
Organism: Glutamicibacter ectropisis (Prokaryotes > Bacteria > Actinomycetota > Glutamicibacter)
Projected from a reference pathway through KEGG orthologs, so not all of it need apply to this organism.
Only part of this genome's gene assignments is listed here.

## Reactions
* UDP-glucose => UDP-glucuronate. UDP-glucose + H2O + 2 NAD+ <=> UDP-glucuronate + 2 NADH + 2 H+ (R00286, EC 1.1.1.22). Catalysed by UDPglucose 6-dehydrogenase: QMQ05_11440.
* D-Glucuronolactone <=> D-Glucarate. D-Glucuronolactone + NAD+ + 2 H2O <=> D-Glucarate + NADH + H+ (R02957, EC 1.2.1.3). Catalysed by aldehyde dehydrogenase (NAD+): QMQ05_00370.
* D-Glucarate <=> 5-Dehydro-4-deoxy-D-glucarate. D-Glucarate <=> 5-Dehydro-4-deoxy-D-glucarate + H2O (R02752, EC 4.2.1.40). Catalysed by glucarate dehydratase: QMQ05_13895.
* 5-Dehydro-4-deoxy-D-glucarate <=> 2,5-Dioxopentanoate. 5-Dehydro-4-deoxy-D-glucarate <=> 2,5-Dioxopentanoate + H2O + CO2 (R02279, EC 4.2.1.41). Catalysed by 5-dehydro-4-deoxyglucarate dehydratase: kdgD (QMQ05_13885).
* 2,5-Dioxopentanoate <=> 2-Oxoglutarate. 2,5-Dioxopentanoate + NADP+ + H2O <=> 2-Oxoglutarate + NADPH + H+ (R00264, EC 1.2.1.3). Catalysed by aldehyde dehydrogenase (NAD+): QMQ05_00370.
* D-Glucarate <=> 2-Dehydro-3-deoxy-D-glucarate. D-Glucarate <=> 2-Dehydro-3-deoxy-D-glucarate + H2O (R08056, EC 4.2.1.40). Catalysed by glucarate dehydratase: QMQ05_13895.

The pathway described above: Ascorbate and aldarate metabolism - Glutamicibacter ectropisis
KEGG pathway gey00053
Class: Metabolism > Carbohydrate metabolism
